Pathway: Glycosphingolipid biosynthesis - globo and isoglobo series - Varanus komodoensis (Komodo dragon)
KEGG pathway vko00603
Organism: Varanus komodoensis (Komodo dragon) (Eukaryotes > Animals > Reptiles > Squamata)
Genes are placed on KEGG's reference pathway by orthology. The organism may not use every step.
Class: Metabolism > Glycan biosynthesis and metabolism

Glycosphingolipid biosynthesis, globo-series, LacCer => Gb4Cer (module M00068, complete in this genome)
Step 1: Lactosylceramide => Globotriaosylceramide. UDP-D-galactose + Lactosylceramide <=> UDP + Globotriaosylceramide (R05960, EC 2.4.1.228). Catalysed by lactosylceramide 4-alpha-galactosyltransferase: A4GALT (123033921).
Step 2: Globotriaosylceramide => Globoside. UDP-N-acetyl-D-galactosamine + Globotriaosylceramide <=> UDP + Globoside (R05962, EC 2.4.1.79). Catalysed by galactosylgalactosylglucosylceramide beta-D-acetylgalactosaminyltransferase: B3GALNT1 (123025660).

Further reactions
- iGb3-Cer => iGb4-Cer. UDP-N-acetyl-D-galactosamine + iGb3-Cer <=> UDP + iGb4-Cer (R11321, EC 2.4.1.79). Catalysed by galactosylgalactosylglucosylceramide beta-D-acetylgalactosaminyltransferase: B3GALNT1.
- iGb4-Cer => (Gal)2 (GalNAc)2 (Glc)1 (Cer)1. UDP-N-acetyl-D-galactosamine + iGb4-Cer <=> UDP + G02977 (R11322, EC 2.4.1.88). Catalysed by globoside alpha-N-acetylgalactosaminyltransferase: GBGT1 (123028392).
- Globotriaosylceramide => Lactosylceramide. H2O + Globotriaosylceramide <=> D-Galactose + Lactosylceramide (R05961, EC 3.2.1.22). Catalysed by alpha-galactosidase: GLA (123022064).
- Globoside => Globotriaosylceramide. H2O + Globoside <=> N-Acetyl-D-galactosamine + Globotriaosylceramide (R05963, EC 3.2.1.52). Catalysed by hexosaminidase: HEXB (123031451), HEXA (123033786).
- Globoside => Galactosylgloboside. UDP-D-galactose + Globoside <=> UDP + Galactosylgloboside (R05964, EC 2.4.1.-). Catalysed by beta-1,3-galactosyltransferase 5: 123029277.
- (Gal)4 (GalNAc)1 (Glc)1 (GlcNAc)1 (Cer)1 => (Gal)4 (GalNAc)1 (Glc)1 (GlcNAc)1 (LFuc)1 (Cer)1. GDP-L-fucose + G00103 <=> GDP + G00104 (R05904, EC 2.4.1.152). Catalysed by 4-galactosyl-N-acetylglucosaminide 3-alpha-L-fucosyltransferase: FUT9 (123033010).
- Galactosylgloboside => Monosialylgalactosylgloboside. CMP-N-acetylneuraminate + Galactosylgloboside <=> CMP + Monosialylgalactosylgloboside (R05967, EC 2.4.3.2). Catalysed by beta-galactoside alpha-2,3-sialyltransferase (sialyltransferase 4A): ST3GAL1 (123033683); beta-galactoside alpha-2,3-sialyltransferase (sialyltransferase 4B): ST3GAL2 (123025481).
- Monosialylgalactosylgloboside => V3(NeuAc)2-Gb5Cer. Monosialylgalactosylgloboside + CMP-N-acetylneuraminate <=> V3(NeuAc)2-Gb5Cer + CMP (R13175, EC 2.4.3.8). Catalysed by alpha-N-acetylneuraminate alpha-2,8-sialyltransferase (sialyltransferase 8A): ST8SIA1 (123034657).
- Galactosylgloboside => Globo-H. GDP-L-fucose + Galactosylgloboside <=> GDP + Globo-H (R05968, EC 2.4.1.69). Catalysed by galactoside 2-L-fucosyltransferase 1/2: FUT2 (123032081).
- Globoside => Forssman antigen. UDP-N-acetyl-D-galactosamine + Globoside <=> UDP + Forssman antigen (R05965, EC 2.4.1.88). Catalysed by globoside alpha-N-acetylgalactosaminyltransferase: GBGT1.
- Forssman antigen => Globoside. H2O + Forssman antigen <=> N-Acetyl-D-galactosamine + Globoside (R05966, EC 3.2.1.49). Catalysed by alpha-N-acetylgalactosaminidase: 123024956, NAGA (123036014).
- Globoside => IV4-alpha-Gal-Gb4Cer. UDP-D-galactose + Globoside <=> UDP + IV4-alpha-Gal-Gb4Cer (R11376, EC 2.4.1.228). Catalysed by lactosylceramide 4-alpha-galactosyltransferase: A4GALT.
- IV4-alpha-Gal-Gb4Cer => NORint. UDP-N-acetyl-D-galactosamine + IV4-alpha-Gal-Gb4Cer <=> UDP + NORint (R11379, EC 2.4.1.79). Catalysed by galactosylgalactosylglucosylceramide beta-D-acetylgalactosaminyltransferase: B3GALNT1.
- NORint => NOR2 antigen. UDP-D-galactose + NORint <=> UDP + NOR2 antigen (R11377, EC 2.4.1.228). Catalysed by lactosylceramide 4-alpha-galactosyltransferase: A4GALT.

Modules complete in this genome
- Glycosphingolipid biosynthesis, globo-series, LacCer => Gb4Cer (M00068)
